Regulon: Traes_4BL_7911992DE targets (part 7 of 13)
Species: Triticum aestivum
Database: PlantRegMap

Genes with the motif in their promoter, continued:
Traes_2DS_F098FAACB, Traes_2DS_F1014B0AA, Traes_2DS_F10AE36B2, Traes_2DS_F150D7E2C, Traes_2DS_F1B8A8DFF, Traes_2DS_F35F6E853, Traes_2DS_F48F4CA0F, Traes_2DS_F4CF6693B, Traes_2DS_F5534777D, Traes_2DS_F6903F7DE, Traes_2DS_F6D6A3F7A, Traes_2DS_F7838BDB7, Traes_2DS_F7D244C5A, Traes_2DS_F8F056420, Traes_2DS_F947457A4, Traes_2DS_FA1BE991D, Traes_2DS_FA2BDB1FD, Traes_2DS_FAF0D3449, Traes_2DS_FBA6F9A84, Traes_2DS_FBD327C6D, Traes_2DS_FC99E619D, Traes_2DS_FCCFA0BE1, Traes_2DS_FDC2C31F5, Traes_2DS_FE62DB7F5, Traes_2DS_FF6CC8441,
Traes_3AL_006B3813A, Traes_3AL_018D4C27C, Traes_3AL_0360C0D50, Traes_3AL_03EB2E1F0, Traes_3AL_078057859, Traes_3AL_07E5A5D88, Traes_3AL_08DAE3C5E, Traes_3AL_09042FCEC, Traes_3AL_093D14971, Traes_3AL_0A528281C, Traes_3AL_0ADBF00B9, Traes_3AL_0BE4C7CED, Traes_3AL_0F1D12A51, Traes_3AL_0FF2B47AC, Traes_3AL_102C9A43C, Traes_3AL_120272E73, Traes_3AL_1323B5BEF, Traes_3AL_140B829CB, Traes_3AL_148233785, Traes_3AL_1513C78DC, Traes_3AL_16224A14E, Traes_3AL_19A059FF8, Traes_3AL_1B5591BEC, Traes_3AL_1BAAE37B3, Traes_3AL_1C47C0484,
Traes_3AL_1DF1A2927, Traes_3AL_1EE4D8109, Traes_3AL_20F9C9C31, Traes_3AL_21950B603, Traes_3AL_2240B0C5F, Traes_3AL_238C46A6F, Traes_3AL_25888A125, Traes_3AL_2600CE5A9, Traes_3AL_262C70465, Traes_3AL_2731CDB65, Traes_3AL_286D19F22, Traes_3AL_297FC1F29, Traes_3AL_2CE67E53F, Traes_3AL_2D9F168D7, Traes_3AL_2F5BEA4EC, Traes_3AL_310981E66, Traes_3AL_3176F1920, Traes_3AL_32C9EEC67, Traes_3AL_34083ABA5, Traes_3AL_350DFFE84, Traes_3AL_380197ED9, Traes_3AL_38C17601A, Traes_3AL_38FF42AD5, Traes_3AL_38FF42AD51, Traes_3AL_3AA7AE317,
Traes_3AL_3D57C3D4A, Traes_3AL_3DBFE1212, Traes_3AL_3F63D835B, Traes_3AL_3FB414041, Traes_3AL_3FD608E1A, Traes_3AL_40260C234, Traes_3AL_407503F2A, Traes_3AL_410279DC6, Traes_3AL_4129CC2AB, Traes_3AL_41F491D19, Traes_3AL_43C7643F7, Traes_3AL_4471AAB12, Traes_3AL_45DF41500, Traes_3AL_463EC3BEB, Traes_3AL_49290BAFC, Traes_3AL_497E900A6, Traes_3AL_49E90CE0B, Traes_3AL_4B3B4FE8F, Traes_3AL_4B3B4FE8F1, Traes_3AL_4DB83ED86, Traes_3AL_4DE2C1292, Traes_3AL_4E621A250, Traes_3AL_4F0E54437, Traes_3AL_4F4132490, Traes_3AL_5039E3809,
Traes_3AL_51A4FD8BE, Traes_3AL_5320E59A6, Traes_3AL_54D6B0626, Traes_3AL_54DA6EA17, Traes_3AL_5534368FB, Traes_3AL_556B29440, Traes_3AL_5951FC2BD, Traes_3AL_5990F914F, Traes_3AL_5C68995FF, Traes_3AL_5E1001317, Traes_3AL_60B2CFF36, Traes_3AL_61A197D7D, Traes_3AL_653328E24, Traes_3AL_669FE0293, Traes_3AL_66E3B2DBE, Traes_3AL_672FC0E19, Traes_3AL_678BC9BF8, Traes_3AL_67D01B230, Traes_3AL_6A9CA50E4, Traes_3AL_6B9D38F0F, Traes_3AL_6C1572EFB, Traes_3AL_6DAA7AC02, Traes_3AL_6F8E6B9B6, Traes_3AL_6F8EFC194, Traes_3AL_71178DFB4,
Traes_3AL_7199364DD, Traes_3AL_74A14ACC1, Traes_3AL_762B834F8, Traes_3AL_77C8E7026, Traes_3AL_7BB48BAB3, Traes_3AL_7BD02D57A, Traes_3AL_7E159B3E4, Traes_3AL_7ECC5258D, Traes_3AL_7F0DD95F8, Traes_3AL_7FA34D05B, Traes_3AL_8038B4F5F, Traes_3AL_81D411955, Traes_3AL_82306B917, Traes_3AL_832FDE0B1, Traes_3AL_8441D575B, Traes_3AL_8456B7FB8, Traes_3AL_84C83C3CC, Traes_3AL_86662F669, Traes_3AL_8A765AB77, Traes_3AL_8C940812D, Traes_3AL_8D5C41118, Traes_3AL_8D73286B4, Traes_3AL_8EF6D8BB1, Traes_3AL_8FD4F0E98, Traes_3AL_9026A429E,
Traes_3AL_91AE60F99, Traes_3AL_92497D630, Traes_3AL_9276C5465, Traes_3AL_9321D26CA, Traes_3AL_9393861EC, Traes_3AL_963CA947E, Traes_3AL_97B4C8AC7, Traes_3AL_983CC0755, Traes_3AL_989AE5FD3, Traes_3AL_9A9B26465, Traes_3AL_9BB1C1A3B, Traes_3AL_9D6C25FCD, Traes_3AL_9DAF8C762, Traes_3AL_9E68758C4, Traes_3AL_9F1E0BAE1, Traes_3AL_9FC82F434, Traes_3AL_A05D50B62, Traes_3AL_A11163BB8, Traes_3AL_A2ED9C321, Traes_3AL_A392958FC, Traes_3AL_A4DE5248D, Traes_3AL_A5024B415, Traes_3AL_A526CA5C2, Traes_3AL_A635618C2, Traes_3AL_A66270792,
Traes_3AL_A89678E14, Traes_3AL_A8ACF02B1, Traes_3AL_A8B1CC357, Traes_3AL_A8E345835, Traes_3AL_AABA45298, Traes_3AL_AB2BAE660, Traes_3AL_AB54706CA, Traes_3AL_AC6994AE7, Traes_3AL_AC7812894, Traes_3AL_ADEEAF36F, Traes_3AL_AE21BD696, Traes_3AL_AF863C171, Traes_3AL_B17372EF7, Traes_3AL_B37D1E415, Traes_3AL_B3B28AC13, Traes_3AL_B60DF6621, Traes_3AL_B66BBC78C, Traes_3AL_B89D39453, Traes_3AL_B9A32D1E8, Traes_3AL_B9F514530, Traes_3AL_BA23F5C80, Traes_3AL_BA23F5C801, Traes_3AL_BA812E256, Traes_3AL_BE11882DF, Traes_3AL_BFBDB5789,
Traes_3AL_C0A34F32A, Traes_3AL_C156AB041, Traes_3AL_C4BCD6E5D, Traes_3AL_C4FD3D62A, Traes_3AL_C58492242, Traes_3AL_C624D8F53, Traes_3AL_C630554B4, Traes_3AL_C6BEE9E9F, Traes_3AL_C85D0067A, Traes_3AL_C97D62D50, Traes_3AL_CCA8ADD16, Traes_3AL_CE11C7CAD, Traes_3AL_CE71DB4E6, Traes_3AL_CE9210388, Traes_3AL_CFCC5FDA2, Traes_3AL_D1264E024, Traes_3AL_D26C8906B, Traes_3AL_D337C4482, Traes_3AL_D4F07976C, Traes_3AL_D50C1D6C6, Traes_3AL_D61261B0A, Traes_3AL_D6ADA4D15, Traes_3AL_D6C22440B, Traes_3AL_D6ED281BC, Traes_3AL_D7E2ECB10,
Traes_3AL_D8810C80D, Traes_3AL_D883404F4, Traes_3AL_DABB2BA2D, Traes_3AL_DAE1A2E0F, Traes_3AL_DBF41D9A9, Traes_3AL_DC0C79FF9, Traes_3AL_DCDC0A33C, Traes_3AL_DD9C68EE7, Traes_3AL_DE3E266B7, Traes_3AL_DEC78F4A3, Traes_3AL_DF2848AC0, Traes_3AL_DF3D82D2B, Traes_3AL_DF3D82D2B1, Traes_3AL_DF4C76175, Traes_3AL_E0ED003C5, Traes_3AL_E2F7DF9AB, Traes_3AL_E405EADC3, Traes_3AL_E71F550F5, Traes_3AL_E771E6430, Traes_3AL_E7DD1DD1D, Traes_3AL_E8C6D2761, Traes_3AL_E9A97403A, Traes_3AL_EA617BEC7, Traes_3AL_EB6EB538B, Traes_3AL_EB7142B35,
Traes_3AL_ED29FD8E9, Traes_3AL_EEB8BBB6B, Traes_3AL_EFC1F089B, Traes_3AL_EFE75B810, Traes_3AL_F03FB85C1, Traes_3AL_F15462452, Traes_3AL_F21CA90C2, Traes_3AL_F313AABA6, Traes_3AL_F35EF3799, Traes_3AL_F4B506F6B, Traes_3AL_FAF0D3449, Traes_3AL_FB0A810A9, Traes_3AL_FB468E2C7, Traes_3AL_FC5523394, Traes_3AL_FCAB1100B, Traes_3AL_FEE8E1448, Traes_3AL_FF2DD77F8, Traes_3AL_FFFAD9481, Traes_3AS_007024113, Traes_3AS_01D38FBA8, Traes_3AS_02515B5F9, Traes_3AS_0296BFC0A, Traes_3AS_0381E1B36, Traes_3AS_03E7821CB, Traes_3AS_060D7B4F6,
Traes_3AS_06855B9B5, Traes_3AS_0821777A5, Traes_3AS_086BAC20B, Traes_3AS_09A99E98A, Traes_3AS_0BD59AEAC, Traes_3AS_0CD56F04D, Traes_3AS_0CD56F04D1, Traes_3AS_0FAABE2CA, Traes_3AS_109366C4A, Traes_3AS_11871046C, Traes_3AS_148233785, Traes_3AS_16C02FAE7, Traes_3AS_16C7E333C, Traes_3AS_1B9CD4863, Traes_3AS_1D618944D, Traes_3AS_212BB31F9, Traes_3AS_21DDCCFCD, Traes_3AS_256A57167, Traes_3AS_262C70465, Traes_3AS_26C0BDFE4, Traes_3AS_2D5732E7E, Traes_3AS_2F9877C42, Traes_3AS_30D175BEB, Traes_3AS_31EFA6CA0, Traes_3AS_33A378E60,
Traes_3AS_351FF9F61, Traes_3AS_3829A38D8, Traes_3AS_386C22B1E, Traes_3AS_3A92B17F0, Traes_3AS_3BC192A79, Traes_3AS_3CE20F1F3, Traes_3AS_3DB71984D, Traes_3AS_3FB15CD54, Traes_3AS_40260C234, Traes_3AS_40570C7F9, Traes_3AS_42F2D9445, Traes_3AS_433192E29, Traes_3AS_43C7643F7, Traes_3AS_43D5892CB, Traes_3AS_43DB6E983, Traes_3AS_464001B0A, Traes_3AS_46E4819DB, Traes_3AS_48A21EBCE, Traes_3AS_49EDCD5BE, Traes_3AS_4D9AAEC72, Traes_3AS_4E21250EA, Traes_3AS_4E621A250, Traes_3AS_50E1D2D63, Traes_3AS_51E74718B, Traes_3AS_5320E59A6,
Traes_3AS_5379B266E, Traes_3AS_53B03CA17, Traes_3AS_541E182FC, Traes_3AS_55E9080C2, Traes_3AS_5A6ED132C, Traes_3AS_5B55FE613, Traes_3AS_5D68A2214, Traes_3AS_5FD0F7DCD, Traes_3AS_61D606465, Traes_3AS_630A1A38A, Traes_3AS_647411E39, Traes_3AS_656018D6F, Traes_3AS_66E201F3D, Traes_3AS_6777599BB, Traes_3AS_68529BA25, Traes_3AS_6AE044B67, Traes_3AS_6D3986435, Traes_3AS_6E1242A87, Traes_3AS_6F27CBC5A, Traes_3AS_715EF0B4C, Traes_3AS_719D37CCA, Traes_3AS_724E83690, Traes_3AS_72C56C5A2, Traes_3AS_73BA34B1D, Traes_3AS_74E386CE7,
Traes_3AS_76A815719, Traes_3AS_77CBFA352, Traes_3AS_7B023A4D6, Traes_3AS_817ECEF75, Traes_3AS_8441D575B, Traes_3AS_84A1C895E, Traes_3AS_84E4B9D38, Traes_3AS_860783913, Traes_3AS_87FD5DDAB, Traes_3AS_88145AB3D, Traes_3AS_8821428F8, Traes_3AS_8ACFB4CCE, Traes_3AS_922982272, Traes_3AS_9474A8C67, Traes_3AS_948CFBFDA, Traes_3AS_94E185821, Traes_3AS_9594B1341, Traes_3AS_9655CC2D8, Traes_3AS_96A85365B, Traes_3AS_9B09F0AFB, Traes_3AS_9BA1F79D8, Traes_3AS_A06BE8350, Traes_3AS_A24E09624, Traes_3AS_A34F541B5, Traes_3AS_A392958FC,
Traes_3AS_A589DD92F, Traes_3AS_A621195BE, Traes_3AS_A657A936E, Traes_3AS_A6AF043BC, Traes_3AS_A8ACF02B1, Traes_3AS_A8E7AAAA8, Traes_3AS_AE3D5013D, Traes_3AS_AF8D47CF5, Traes_3AS_B0827A392, Traes_3AS_B09E8B029, Traes_3AS_B31608007, Traes_3AS_B3EDD2D37, Traes_3AS_B5B0AC0CB, Traes_3AS_B7C03D85C, Traes_3AS_B852F4AE7, Traes_3AS_B8A967EFD, Traes_3AS_B8FF9781D, Traes_3AS_B9877D50B, Traes_3AS_BC0BD3F2B, Traes_3AS_BC76A2E7E, Traes_3AS_BCF1DC642, Traes_3AS_C0CAE774A, Traes_3AS_C25151458, Traes_3AS_C33115D5C, Traes_3AS_C33115D5C1,
Traes_3AS_C34605031, Traes_3AS_C515B1BA8, Traes_3AS_C6652998B, Traes_3AS_C85D0067A, Traes_3AS_C88AF244E, Traes_3AS_C95C632F8, Traes_3AS_CB2434231, Traes_3AS_CBB5F7EB6, Traes_3AS_CC04B5F261, Traes_3AS_CC6CD4CCD, Traes_3AS_CD1BB221B, Traes_3AS_CD5921792, Traes_3AS_CE316D855, Traes_3AS_D1B055CE7, Traes_3AS_D1E1079AA, Traes_3AS_D33613023, Traes_3AS_D56D9FC20, Traes_3AS_D6DD0F6B9, Traes_3AS_DC568865D, Traes_3AS_DD21AD44C, Traes_3AS_DD34DDDE1, Traes_3AS_DF4C76175, Traes_3AS_DFCB12564, Traes_3AS_E462B8D6F, Traes_3AS_E58E108F1,
Traes_3AS_E65A0B0EF, Traes_3AS_E66A88CE3, Traes_3AS_E8F7CBED7, Traes_3AS_ECF98AF3D, Traes_3AS_EEB8BBB6B, Traes_3AS_F35A01B78, Traes_3AS_F5534777D, Traes_3AS_F5D3E0CC5, Traes_3AS_FACB8A4C6, Traes_3AS_FD2CCD570, Traes_3AS_FF3A7F279, Traes_3B_089C0C2EB, Traes_3B_0A27A32B2, Traes_3B_0CB962B6E, Traes_3B_0D8F79721, Traes_3B_0EF508307, Traes_3B_10713063A, Traes_3B_1191E0824, Traes_3B_12425CD41, Traes_3B_127BA1264, Traes_3B_12D4A73C9, Traes_3B_159FAA97E, Traes_3B_187E0934C, Traes_3B_1CD774560, Traes_3B_1DF60D14E,
Traes_3B_1E2E0E177, Traes_3B_1E3E792C3, Traes_3B_1ED8AFEC1, Traes_3B_1F0492FC0, Traes_3B_1FF54AB12, Traes_3B_24278CD93, Traes_3B_25BA89484, Traes_3B_275DFA2FB, Traes_3B_2B7814199, Traes_3B_2B7B665A9, Traes_3B_2DDC6CC8D, Traes_3B_2EE786AE1, Traes_3B_2FE27D408, Traes_3B_30A3E17C6, Traes_3B_3142C10C9, Traes_3B_31B195152, Traes_3B_31F5FBAF4, Traes_3B_37A6E38A6, Traes_3B_3B6A8DEEF, Traes_3B_3F3013B1C, Traes_3B_40B823F05, Traes_3B_48BD5F0EE, Traes_3B_49E1FE57E, Traes_3B_4BB082C7E, Traes_3B_4BB082C7E1,
Traes_3B_4BDC314A1, Traes_3B_4F11E8997, Traes_3B_51B846DCE, Traes_3B_5320E59A62, Traes_3B_5320E59A63, Traes_3B_547FDBB4D, Traes_3B_55B913FD2, Traes_3B_58CA17304, Traes_3B_58E3B5130, Traes_3B_58F94954F, Traes_3B_59F3A656E, Traes_3B_5B523DBB3, Traes_3B_5D2D7A5A6, Traes_3B_5D637DDD8, Traes_3B_5DEF2D3F1, Traes_3B_60577DBAE, Traes_3B_60577DBAE1, Traes_3B_60A84CC91, Traes_3B_61FA856CA, Traes_3B_62A713E5F, Traes_3B_62C323792, Traes_3B_64DB68256, Traes_3B_6589A8C2E, Traes_3B_6814689F5, Traes_3B_6C0E89B8D,
Traes_3B_6DFE37F47, Traes_3B_6F540DE65, Traes_3B_71AC9568C, Traes_3B_7447D77DE, Traes_3B_75325B91C, Traes_3B_77C6EE076, Traes_3B_7A063CFC2, Traes_3B_7ABA04274, Traes_3B_7E0C70389, Traes_3B_7E4376871, Traes_3B_7F4348FC3, Traes_3B_8602F4480, Traes_3B_87C8FF368, Traes_3B_89356C218, Traes_3B_8CDB4C6EC, Traes_3B_9026A429E, Traes_3B_90B765701, Traes_3B_90F2B79E9, Traes_3B_915FE8493, Traes_3B_91F4FD365, Traes_3B_93BD494E71, Traes_3B_96F7540DD, Traes_3B_987C3D183, Traes_3B_9C81994291, Traes_3B_9E9B2765D,
Traes_3B_A1EB9A90A, Traes_3B_A469EBB0C, Traes_3B_A7658B9B1, Traes_3B_AACA397F7, Traes_3B_ABB51583F, Traes_3B_ADAE63DE3, Traes_3B_B03DDA24B, Traes_3B_B226A511B, Traes_3B_B777F2656, Traes_3B_B7D3B69FD, Traes_3B_C11E333EC, Traes_3B_C186DA355, Traes_3B_C76664F47, Traes_3B_C85D0067A, Traes_3B_C8A5787451, Traes_3B_C92B3E8C0, Traes_3B_D4F07976C, Traes_3B_D5FDB3EA4, Traes_3B_D756389C3, Traes_3B_DE6B289E7, Traes_3B_DF44499A6, Traes_3B_DF44499A61, Traes_3B_E248CE7BB, Traes_3B_F00776502, Traes_3B_F054EE033,
Traes_3B_F4BDF6A19, Traes_3B_FAF0D3449, Traes_3B_FAF0D34492, Traes_3B_FC275A64D, Traes_3DL_01FB41E811, Traes_3DL_02CFB27EB, Traes_3DL_02E5A0DEE, Traes_3DL_052FB63C4, Traes_3DL_0603E6D11, Traes_3DL_068AA80131, Traes_3DL_082C9DD8D, Traes_3DL_0927CA018, Traes_3DL_0A3CB06F8, Traes_3DL_0BC441A27, Traes_3DL_0C82EDEEE, Traes_3DL_0DABCB66E, Traes_3DL_0EF508307, Traes_3DL_0F9BF7CDD, Traes_3DL_12C800AB7, Traes_3DL_133185129, Traes_3DL_148233785, Traes_3DL_149620905, Traes_3DL_16787B59A, Traes_3DL_17BB982FF, Traes_3DL_19303F94D,
Traes_3DL_19B6C9823, Traes_3DL_19D2F3EFB, Traes_3DL_19D825ED6, Traes_3DL_1AC4ED669, Traes_3DL_1BEC82C28, Traes_3DL_1D3995356, Traes_3DL_1D86669CA, Traes_3DL_1E1B2925F, Traes_3DL_1E1BAE38E, Traes_3DL_1F17A7942, Traes_3DL_1F28DAC44, Traes_3DL_1F8F15D72, Traes_3DL_20151F751, Traes_3DL_256BB115D, Traes_3DL_260EEE0C9, Traes_3DL_262C70465, Traes_3DL_2725E0167, Traes_3DL_27A033EDC, Traes_3DL_2849BC5CB, Traes_3DL_285B256FD, Traes_3DL_28DB0F99D, Traes_3DL_29DD6E0F6, Traes_3DL_2B3694DC3, Traes_3DL_2BA54361D, Traes_3DL_2C50C523C,
Traes_3DL_2DC78B18A, Traes_3DL_2ED3E5931, Traes_3DL_3291BCDFB, Traes_3DL_345C2A3A8, Traes_3DL_359340FCF, Traes_3DL_363E30953, Traes_3DL_365F92C64, Traes_3DL_3855A187A, Traes_3DL_38B762939, Traes_3DL_3A92B17F0, Traes_3DL_3AB5E01CA, Traes_3DL_3B0B2CC1F, Traes_3DL_3B77E4922, Traes_3DL_3C6983C57, Traes_3DL_3E215D878, Traes_3DL_3EF10D41F, Traes_3DL_3FB6ABDC2, Traes_3DL_3FDB734ED, Traes_3DL_40260C234, Traes_3DL_41D59C45E, Traes_3DL_421F6D2AB, Traes_3DL_425CF5B70, Traes_3DL_428FF4DC1, Traes_3DL_43EF0F062, Traes_3DL_463803781,
Traes_3DL_4649CC7A8, Traes_3DL_48A8EF6A7, Traes_3DL_48D475F4A, Traes_3DL_49C5CCEE8, Traes_3DL_4A579C5AE, Traes_3DL_4CFE5B61E, Traes_3DL_4DA57B606, Traes_3DL_4DA57B6061, Traes_3DL_4DFE385E3, Traes_3DL_4E621A250, Traes_3DL_4EE343C68, Traes_3DL_4FAB293CD, Traes_3DL_4FF80F0AC, Traes_3DL_509B909D2, Traes_3DL_515970BA1, Traes_3DL_51B342A41, Traes_3DL_51DED0ECD, Traes_3DL_523444439, Traes_3DL_528A78F90, Traes_3DL_528EC5A10, Traes_3DL_5320E59A6, Traes_3DL_533592F08, Traes_3DL_559FF19FE, Traes_3DL_55D4EDFFF, Traes_3DL_55D7A9A27,
Traes_3DL_55F9808E8, Traes_3DL_5667DA734, Traes_3DL_568959636, Traes_3DL_579EB20AF, Traes_3DL_57C9F8BCB, Traes_3DL_582DCA921, Traes_3DL_5A99ADB9E, Traes_3DL_5B2AC5149, Traes_3DL_5B84D3373, Traes_3DL_5DE96C1D2, Traes_3DL_5E12422AD, Traes_3DL_5ECE1800B, Traes_3DL_5FE7C92A7, Traes_3DL_605262317, Traes_3DL_60577DBAE, Traes_3DL_614A8E49F, Traes_3DL_617A13231, Traes_3DL_62FAD8B18, Traes_3DL_63D6C40B5, Traes_3DL_63E088A81, Traes_3DL_63F803285, Traes_3DL_64BF1EBCA, Traes_3DL_659CF2379, Traes_3DL_65C546528, Traes_3DL_663081CEA,
Traes_3DL_667460515, Traes_3DL_667C1450C, Traes_3DL_6BFE89F7D, Traes_3DL_6CD2BAEE2, Traes_3DL_6CD571A59, Traes_3DL_6DC2C7F12, Traes_3DL_6DF7CE058, Traes_3DL_6DFE37F47, Traes_3DL_6F3E38967, Traes_3DL_72FAC0DEB, Traes_3DL_73ACAB95C, Traes_3DL_75E15DA4F, Traes_3DL_7689DC6B9, Traes_3DL_77C8E7026, Traes_3DL_77E4040F5, Traes_3DL_796F96EA5, Traes_3DL_7D8E5D381, Traes_3DL_7F2900E33, Traes_3DL_7FAB409D5, Traes_3DL_802129ED0, Traes_3DL_828C128CE, Traes_3DL_82DFC6992, Traes_3DL_838442186, Traes_3DL_83B339561, Traes_3DL_845220DFC,
Traes_3DL_847B2C783, Traes_3DL_857F47A93, Traes_3DL_8650F4F85, Traes_3DL_880C67AFC, Traes_3DL_89356C218, Traes_3DL_89B925B7C, Traes_3DL_8B35453E5, Traes_3DL_8B8C61B5C, Traes_3DL_8BB0CABEB, Traes_3DL_8C0D8B750, Traes_3DL_8C3981A63, Traes_3DL_8CB9FCC81, Traes_3DL_8FB4A186E, Traes_3DL_8FF7301AA, Traes_3DL_9026A429E, Traes_3DL_905C6A6BC, Traes_3DL_920C6D20E, Traes_3DL_92D59112E, Traes_3DL_92F1E649F, Traes_3DL_9303701F0, Traes_3DL_93C1A2CCB, Traes_3DL_9594D193C, Traes_3DL_96ED68F7E, Traes_3DL_98D02CB55, Traes_3DL_994063F43,
Traes_3DL_996DED347, Traes_3DL_9A4F03809, Traes_3DL_9B95CA291, Traes_3DL_9BAFCADE5, Traes_3DL_9DC1B5230, Traes_3DL_A052E88B8, Traes_3DL_A11163BB8, Traes_3DL_A2EB73B1D, Traes_3DL_A3057429A, Traes_3DL_A329FDB5B, Traes_3DL_A38573F2A, Traes_3DL_A392958FC, Traes_3DL_A587CA86C, Traes_3DL_A58F69E34, Traes_3DL_A631E1F0C, Traes_3DL_A71427183, Traes_3DL_A7FEA32B2, Traes_3DL_A91ADA3C7, Traes_3DL_A9A607A62, Traes_3DL_AB4A0F30A, Traes_3DL_AC58F7697, Traes_3DL_ACB02DAE4, Traes_3DL_ACBCC15F9, Traes_3DL_ADD4503D0, Traes_3DL_AF31F1E64,
Traes_3DL_AFF57309E, Traes_3DL_B1A834FE0, Traes_3DL_B1E3D279A, Traes_3DL_B30D79790, Traes_3DL_B35EC6838, Traes_3DL_B3FEC7F92, Traes_3DL_B7D1D4F81, Traes_3DL_B8184A00D, Traes_3DL_B87DBEDA3, Traes_3DL_B8D90369B, Traes_3DL_B979E7F33, Traes_3DL_BC7A7E056, Traes_3DL_BEA7AEA81, Traes_3DL_C23DFCF8B, Traes_3DL_C2517ED5B, Traes_3DL_C4603FF9C, Traes_3DL_C500827A0, Traes_3DL_C656DE325, Traes_3DL_C7EA1FAEB, Traes_3DL_C85D0067A, Traes_3DL_C86B9E7CE, Traes_3DL_C91193C5A, Traes_3DL_CB1ED2AE3, Traes_3DL_CC7D579D5, Traes_3DL_CD4569CE9,
Traes_3DL_D1717BD05, Traes_3DL_D1AFDC9F4, Traes_3DL_D27F1C9CF, Traes_3DL_D499F5E2E, Traes_3DL_D4C5EF729, Traes_3DL_D59B267D6, Traes_3DL_DAC033299, Traes_3DL_DC71E47C5, Traes_3DL_DCA6972A2, Traes_3DL_DD1062015, Traes_3DL_DD2F7201D, Traes_3DL_DDF29CB5B, Traes_3DL_DF3D82D2B, Traes_3DL_DF44499A6, Traes_3DL_DF44499A61, Traes_3DL_DF4C76175, Traes_3DL_E355EEE1C, Traes_3DL_E3B38D142, Traes_3DL_E474F0EE6, Traes_3DL_E6FABA03C, Traes_3DL_E7C587AD7, Traes_3DL_E80923C18, Traes_3DL_E8D69CACE, Traes_3DL_E92CE748D, Traes_3DL_E974CC646,
Traes_3DL_E9B1E1495, Traes_3DL_EA334F981, Traes_3DL_ECEEEEC0D, Traes_3DL_ED2167268, Traes_3DL_EDD14F2F3, Traes_3DL_EEB8BBB6B, Traes_3DL_EEDF7A283, Traes_3DL_F09148353, Traes_3DL_F28E6CE46, Traes_3DL_F5534777D, Traes_3DL_FA61B3F94, Traes_3DL_FAF0D3449, Traes_3DL_FB6484C38, Traes_3DL_FBEE96120, Traes_3DL_FC074B9B8, Traes_3DL_FC0A64186, Traes_3DL_FE8E582E5, Traes_3DS_0085D9977, Traes_3DS_00A49D2B7, Traes_3DS_01E4B970F, Traes_3DS_020ECB7E9, Traes_3DS_0255194E2, Traes_3DS_0354EA947, Traes_3DS_051098EFB, Traes_3DS_0A0650113,
Traes_3DS_0A1F1EDD5, Traes_3DS_0B1914F50, Traes_3DS_0BF5D3869, Traes_3DS_0CBE8A2FF, Traes_3DS_0E0A747A1, Traes_3DS_0EA003D25, Traes_3DS_10A2AC1A7, Traes_3DS_13606A5C7, Traes_3DS_1416E661F, Traes_3DS_15FC87938, Traes_3DS_17204FECA, Traes_3DS_18A009EE7, Traes_3DS_2519C6653, Traes_3DS_262C70465, Traes_3DS_28F7D0878, Traes_3DS_29943C262, Traes_3DS_2C9F14271, Traes_3DS_30343E9D9, Traes_3DS_30A3BE435, Traes_3DS_30E329D72, Traes_3DS_312B5AE1B, Traes_3DS_31F9C564F, Traes_3DS_32EF3D9C2, Traes_3DS_3520D86D7, Traes_3DS_3578A7244,
Traes_3DS_3812C5D77, Traes_3DS_383C767BB, Traes_3DS_387747E3E, Traes_3DS_3DFB29905, Traes_3DS_3E67CC0B7, Traes_3DS_3F8BFB9F5, Traes_3DS_40260C234, Traes_3DS_414F31BBF, Traes_3DS_41F9B0386, Traes_3DS_42D7170F1, Traes_3DS_43C7643F7, Traes_3DS_46BB0BCEE, Traes_3DS_487DDADFF, Traes_3DS_48BC66A0E, Traes_3DS_4E527E24E, Traes_3DS_4EEA7BE40, Traes_3DS_51D5FA82B, Traes_3DS_525C27691, Traes_3DS_53D940B76, Traes_3DS_5738B0EDE, Traes_3DS_5E7EB0C2F, Traes_3DS_60577DBAE, Traes_3DS_6212EC355, Traes_3DS_625436E8A, Traes_3DS_6357CED97,
Traes_3DS_635A4DE04, Traes_3DS_645006FCB, Traes_3DS_659216296, Traes_3DS_65A9A46C4, Traes_3DS_676262AEC, Traes_3DS_685FFEC68, Traes_3DS_6A27D5272, Traes_3DS_6A6AA15FF, Traes_3DS_6BFC67E94, Traes_3DS_6C9E8F4A7, Traes_3DS_6E0E0EC7D, Traes_3DS_6EAF60BE5, Traes_3DS_6F159E857, Traes_3DS_714CEE948, Traes_3DS_71768C5A9, Traes_3DS_735801C27, Traes_3DS_73A007E8D, Traes_3DS_754C42C06, Traes_3DS_77CF62372, Traes_3DS_78DA60ED4, Traes_3DS_79E2BAA72, Traes_3DS_7A47E4C5F, Traes_3DS_7B20EDFC2, Traes_3DS_7CB75345F, Traes_3DS_7E724691A,
Traes_3DS_808F4C8D7, Traes_3DS_80D27F5B1, Traes_3DS_81565F023, Traes_3DS_84A1714CA, Traes_3DS_84F6307D5, Traes_3DS_85F94992D, Traes_3DS_86D239742, Traes_3DS_8863F850A, Traes_3DS_88D33FDF6, Traes_3DS_8929BBA86, Traes_3DS_89356C218, Traes_3DS_8B3032899, Traes_3DS_8D0330005, Traes_3DS_9026A429E, Traes_3DS_90761E761, Traes_3DS_90FA62704, Traes_3DS_955C15EBC, Traes_3DS_9AD2374CD, Traes_3DS_9B5001490, Traes_3DS_9B89BAD5A, Traes_3DS_9C173AB38, Traes_3DS_A1DB261B3, Traes_3DS_A392958FC, Traes_3DS_A49C7987F, Traes_3DS_A6BAFB6D2,
Traes_3DS_A7B7C8074, Traes_3DS_A8ACF02B1, Traes_3DS_A9E79CB5F, Traes_3DS_AA5F7FE2D, Traes_3DS_AA8D008D6, Traes_3DS_AB21B7A2E, Traes_3DS_AD0BCF946, Traes_3DS_B1BEC16FE, Traes_3DS_B2D10BF15, Traes_3DS_B4E32E833, Traes_3DS_B6A471CAA, Traes_3DS_BAC681289, Traes_3DS_BDA7E2864, Traes_3DS_C46C709D4, Traes_3DS_C4BD7EC4C, Traes_3DS_C64946054, Traes_3DS_C8A01FF84, Traes_3DS_C979A78D1, Traes_3DS_C9823BB1B, Traes_3DS_CA36A3840, Traes_3DS_CB161F27C, Traes_3DS_CF3651B86, Traes_3DS_CF86B86E6, Traes_3DS_D0C4A4656, Traes_3DS_D115D6CB2,
Traes_3DS_D232D9685, Traes_3DS_D54E9D8EB, Traes_3DS_D88FCEF92, Traes_3DS_D9800D82F, Traes_3DS_DC8894FB3, Traes_3DS_DE6997A0D, Traes_3DS_DEE36BCD2, Traes_3DS_E02BFA9ED, Traes_3DS_E0837435C, Traes_3DS_E35215242, Traes_3DS_E3D16C0E9, Traes_3DS_E497A6495, Traes_3DS_E4FADBBAC, Traes_3DS_E617C99CA, Traes_3DS_E61B9BA62, Traes_3DS_E64D031B8, Traes_3DS_E756029E7, Traes_3DS_E7F1245D6, Traes_3DS_E843BD60D, Traes_3DS_E92ACD23C, Traes_3DS_EA3E17291, Traes_3DS_ED2C5F527, Traes_3DS_EE1858A07, Traes_3DS_EF958F055, Traes_3DS_EF95AAE58,
Traes_3DS_F163515C2, Traes_3DS_F431C10E9, Traes_3DS_F46153655, Traes_3DS_F83278420, Traes_3DS_FAF0D3449, Traes_3DS_FAF0D34491, Traes_3DS_FC65F1012, Traes_4AL_0021A0CA6, Traes_4AL_005C75E88, Traes_4AL_00BA073E8, Traes_4AL_00DB56D41, Traes_4AL_0129C8810, Traes_4AL_015A5C163, Traes_4AL_015FFD887, Traes_4AL_017DF1937, Traes_4AL_01DC58A88, Traes_4AL_045792989, Traes_4AL_0508F4210, Traes_4AL_0654BFC06, Traes_4AL_0682CD14B, Traes_4AL_06F5CF407, Traes_4AL_071EA1916, Traes_4AL_07CFA5883, Traes_4AL_080706A7E, Traes_4AL_085C24C2E,
Traes_4AL_096D26391, Traes_4AL_0BD973567, Traes_4AL_0C3D39404, Traes_4AL_0CCA685F3, Traes_4AL_0D04E2FD3, Traes_4AL_0D7ACC0CA, Traes_4AL_0ECB4D7B1, Traes_4AL_0EF508307, Traes_4AL_0EF5083071, Traes_4AL_0F12BF5E1, Traes_4AL_0F1F293DE, Traes_4AL_10918EDAD, Traes_4AL_110D24FA8, Traes_4AL_11164C9BC, Traes_4AL_111931512, Traes_4AL_1159F9192, Traes_4AL_11797D6F1, Traes_4AL_11FA5063B, Traes_4AL_127B0527D, Traes_4AL_127B4EBAE, Traes_4AL_127F7689C, Traes_4AL_12A0DD222, Traes_4AL_13B97C7E5, Traes_4AL_145D49478, Traes_4AL_148233785,
Traes_4AL_148C58509, Traes_4AL_15E7E9D5F, Traes_4AL_16908E0CA, Traes_4AL_16CC25C45, Traes_4AL_17C4B47B3, Traes_4AL_1889A2B3E, Traes_4AL_1916617BC, Traes_4AL_192AF7A26, Traes_4AL_1947BCB81, Traes_4AL_198AD99FF, Traes_4AL_1A3F70092, Traes_4AL_1A8A51C25, Traes_4AL_1BE5CF8F5, Traes_4AL_1C557F688, Traes_4AL_1CA990EDF, Traes_4AL_1D16F2AC3, Traes_4AL_1E365EB85, Traes_4AL_22CE41C6F, Traes_4AL_234D9FEC7, Traes_4AL_23624E9EA, Traes_4AL_243D27E68, Traes_4AL_2475C298D, Traes_4AL_24CE23386, Traes_4AL_24D204A6F, Traes_4AL_2553DCA11,
Traes_4AL_262C70465, Traes_4AL_26567AFFC, Traes_4AL_27C235951, Traes_4AL_282E51555, Traes_4AL_28E188BF9, Traes_4AL_291072FA8, Traes_4AL_2B70B04B6, Traes_4AL_2C4BE8B75, Traes_4AL_2CBF8EFBF, Traes_4AL_2D1616A52, Traes_4AL_2ED962D2C, Traes_4AL_2F0A77294, Traes_4AL_2F1BCBC7D, Traes_4AL_2F6A1ED61, Traes_4AL_3051E51BE, Traes_4AL_31A9169D8, Traes_4AL_320703FD2, Traes_4AL_345A5A89F, Traes_4AL_3474380C8, Traes_4AL_3477AAC0B, Traes_4AL_348E237B5, Traes_4AL_351DA9BAE, Traes_4AL_36FAF99DE1, Traes_4AL_392D11798, Traes_4AL_398B38CAB,
Traes_4AL_3A92B17F0, Traes_4AL_3B3A39147, Traes_4AL_3BE165BEC, Traes_4AL_3C35261D2, Traes_4AL_3C52413EA, Traes_4AL_3C75B9FA4, Traes_4AL_3D689F240, Traes_4AL_3D862C090, Traes_4AL_3FF449924, Traes_4AL_40260C234, Traes_4AL_4031B00F8, Traes_4AL_405CA738F, Traes_4AL_416A78462, Traes_4AL_418A24628, Traes_4AL_423C81605, Traes_4AL_42EF20367, Traes_4AL_4379980D7, Traes_4AL_43C067DBB, Traes_4AL_43C7643F7, Traes_4AL_4538C7F1E, Traes_4AL_45DF41500, Traes_4AL_45EFB118E, Traes_4AL_464720845, Traes_4AL_47C16A45C, Traes_4AL_47F0C2746,
Traes_4AL_482E04413, Traes_4AL_4846D53C9, Traes_4AL_48905FF9D, Traes_4AL_495BDF779, Traes_4AL_497775E8F, Traes_4AL_49C03FD69, Traes_4AL_4A1A719C8, Traes_4AL_4B3B4FE8F, Traes_4AL_4B9D56131, Traes_4AL_4BB1E1432, Traes_4AL_4C396387E, Traes_4AL_4CF2CD256, Traes_4AL_4D4A23EC3, Traes_4AL_4DD2D3F7B, Traes_4AL_4E621A250, Traes_4AL_4E682E5F0, Traes_4AL_4FB641EB3, Traes_4AL_4FC92F73B, Traes_4AL_4FC95187D, Traes_4AL_502C027ED, Traes_4AL_51CDEE3D5, Traes_4AL_5296B44A2, Traes_4AL_52C5B673D, Traes_4AL_5319DD7C1, Traes_4AL_5320E59A6,
Traes_4AL_5320E59A61, Traes_4AL_5320E59A62, Traes_4AL_539A61FCB, Traes_4AL_53EED1B26, Traes_4AL_53FFE6D9F, Traes_4AL_54244341E, Traes_4AL_54EB84FD0, Traes_4AL_552786FF7, Traes_4AL_568959636, Traes_4AL_56E1D1AA8, Traes_4AL_56EE69795, Traes_4AL_575E3ADD4, Traes_4AL_57B7B4A87, Traes_4AL_57F62E2EE, Traes_4AL_58F89633A, Traes_4AL_58FD04B85, Traes_4AL_59B858338, Traes_4AL_59D42FE0A, Traes_4AL_5AA5EBC03, Traes_4AL_5AD9AE555, Traes_4AL_5B55492DA, Traes_4AL_5B57E68B4, Traes_4AL_5BC6E4041, Traes_4AL_5C4B46B911, Traes_4AL_5D644DE5A,
Traes_4AL_5D769AED8, Traes_4AL_5D8DBD235, Traes_4AL_5DC370146, Traes_4AL_5DE165102, Traes_4AL_5F2CDF7C7, Traes_4AL_5FF7D16B8, Traes_4AL_60577DBAE, Traes_4AL_60ED0EC7C, Traes_4AL_61577E8B6, Traes_4AL_61878DCD7, Traes_4AL_6194EE63A, Traes_4AL_62228F040, Traes_4AL_6252B0BA0, Traes_4AL_62FCD8691, Traes_4AL_631CCA6F0, Traes_4AL_64C5A9749, Traes_4AL_64F21B195, Traes_4AL_65DF744B71, Traes_4AL_66D3F8329, Traes_4AL_685C7FA1D, Traes_4AL_68FAFA3FA, Traes_4AL_6931E18FF, Traes_4AL_6AAD7EED7, Traes_4AL_6B088591C, Traes_4AL_6BCC55248,
Traes_4AL_6BD5FC27A, Traes_4AL_6CD571A59, Traes_4AL_6D0CB768A, Traes_4AL_6D2F18960, Traes_4AL_6D9194FD5, Traes_4AL_6DA5F88F5, Traes_4AL_6DA775F02, Traes_4AL_6E5707221, Traes_4AL_70C0204C2, Traes_4AL_70CC7A646, Traes_4AL_70E837415, Traes_4AL_70EBA0936, Traes_4AL_710B39988, Traes_4AL_7212E8B41, Traes_4AL_7264C5DB2, Traes_4AL_72F31ECA8, Traes_4AL_7312081FA, Traes_4AL_7389CC4D6, Traes_4AL_75336D24C, Traes_4AL_7541D0C33, Traes_4AL_759A74D71, Traes_4AL_77913718B, Traes_4AL_77C8E7026, Traes_4AL_77FA77D61, Traes_4AL_795326026,
Traes_4AL_795BE6DDA, Traes_4AL_7AE35C349, Traes_4AL_7B0885A64, Traes_4AL_7B7DBF916, Traes_4AL_7B8E7660A, Traes_4AL_7C6CAB5FF, Traes_4AL_7D0134364, Traes_4AL_7D38CC007, Traes_4AL_7D67D485A, Traes_4AL_7D7FD47BC, Traes_4AL_7F1220546, Traes_4AL_7FAC156C3, Traes_4AL_80448C2A3, Traes_4AL_8094AC297, Traes_4AL_80CFFBFD1, Traes_4AL_80FA5B873, Traes_4AL_81AC819EF, Traes_4AL_81EF65E93, Traes_4AL_83D4C0825, Traes_4AL_84CD4FDBD, Traes_4AL_84E1F12C1, Traes_4AL_84E91F1EC, Traes_4AL_85A871356, Traes_4AL_860317227, Traes_4AL_86E333CFB
